Organism: Capsicum annuum
Source: MapMan bin assignment (PLAZA 5.0)

Genes assigned to this bin (1):
- CAN.G239.1

MapMan bin: Protein homeostasis > autophagy > nucleation complexes > regulatory component VPS30/ATG6
Identifier: 19.3.2.2
Parent bin: Protein homeostasis > autophagy > nucleation complexes
